Folate biosynthesis in Aquidulcibacter paucihalophilus 19MK03-0.1R-21

Genome GCA_030285985.1 (Alphaproteobacteria); 6 of 9 orthologous groups present.

- FolE, GTP cyclohydrolase I (COG0302; EC 3.5.4.16): KB221_11335 (WIY68673.1, 205 aa), KB221_12960 (WIY68982.1, 191 aa)
- FolB, Dihydroneopterin aldolase (COG1539; EC 4.1.2.25): KB221_13635 (WIY70932.1, 112 aa)
- FolK, 7,8-dihydro-6-hydroxymethylpterin-pyrophosphokinase (COG0801; EC 2.7.6.3): KB221_08660 (WIY68176.1, 194 aa)
- FolP, Dihydropteroate synthase (COG0294; EC 2.5.1.15): KB221_13810 (WIY70935.1, 265 aa)
- FolC, Folylpolyglutamate synthase/Dihydrofolate synthase (COG0285; EC 6.3.2.12;EC 6.3.2.17): KB221_01505 (WIY69713.1, 424 aa)
- FolA, Dihydrofolate reductase (COG0262; EC 1.5.1.3): KB221_08150 (WIY68083.1, 171 aa)
Not found in this genome: FolE2 (COG1469), NIF3 (COG0327), PhoA (COG1785)
